Fatty acids biosynthesis in Stackebrandtia nassauensis DSM 44728

Genome GCF_000024545.1 (Actinomycetota); 14 of 15 orthologous groups present.

- AccA, Acetyl-CoA carboxylase alpha subunit (COG0825; EC 6.4.1.2): SNAS_RS01070 (WP_013015503.1, 452 aa)
  hydrogencarbonate + acetyl-CoA + ATP = malonyl-CoA + ADP + phosphate + H(+)
- AccB, Biotin carboxyl carrier protein (COG0511): SNAS_RS30030 (WP_013021265.1, 469 aa)
- AccC, Biotin carboxylase (COG0439; EC 6.3.4.14): SNAS_RS00975 (WP_013015484.1, 419 aa), SNAS_RS10525 (WP_169313871.1, 389 aa), SNAS_RS12020 (WP_013017692.1, 410 aa)
  N(6)-biotinyl-L-lysyl-[protein] + hydrogencarbonate + ATP = N(6)-carboxybiotinyl-L-lysyl-[protein] + ADP + phosphate + H(+)
- AccD, Acetyl-CoA carboxylase beta subunit (COG0777; EC 6.4.1.2): SNAS_RS01070 (WP_013015503.1, 452 aa)
  hydrogencarbonate + acetyl-CoA + ATP = malonyl-CoA + ADP + phosphate + H(+)
- FabD, Malonyl CoA-acyl carrier protein transacylase (COG0331; EC 2.3.1.39): SNAS_RS23770 (WP_013020020.1, 307 aa)
  holo-[ACP] + malonyl-CoA = malonyl-[ACP] + CoA
- FabH, 3-oxoacyl-[acyl-carrier-protein] synthase III (COG0332; EC 2.3.1.41;EC 2.3.1.180): SNAS_RS12425 (WP_052304986.1, 124 aa), SNAS_RS23775 (WP_013020021.1, 315 aa)
  a fatty acyl-[ACP] + malonyl-[ACP] + H(+) = a 3-oxoacyl-[ACP] + holo-[ACP] + CO2; malonyl-[ACP] + acetyl-CoA + H(+) = 3-oxobutanoyl-[ACP] + CO2 + CoA
- FabG, 3-oxoacyl-[acyl-carrier-protein] reductase (COG1028; EC 1.1.1.100): SNAS_RS00100 (WP_013015311.1, 330 aa), SNAS_RS00250 (WP_244409093.1, 246 aa), SNAS_RS00510 (WP_013015393.1, 333 aa), SNAS_RS00795 (WP_013015450.1, 253 aa), SNAS_RS01495 (WP_013015587.1, 245 aa), SNAS_RS03515 (WP_211207313.1, 302 aa), SNAS_RS06140 (WP_013016525.1, 249 aa), SNAS_RS07540 (WP_013016806.1, 268 aa), SNAS_RS08685 (WP_013017031.1, 251 aa), SNAS_RS11645 (WP_013017618.1, 260 aa), SNAS_RS12290 (WP_013017749.1, 235 aa), SNAS_RS12780 (WP_013017845.1, 257 aa), SNAS_RS13445 (WP_013017976.1, 250 aa), SNAS_RS13685 (WP_013018024.1, 274 aa), SNAS_RS14165 (WP_013018121.1, 251 aa), SNAS_RS14210 (WP_013018130.1, 254 aa), SNAS_RS14350 (WP_013018158.1, 249 aa), SNAS_RS14355 (WP_013018159.1, 247 aa), SNAS_RS14360 (WP_013018160.1, 258 aa), SNAS_RS14875 (WP_013018260.1, 445 aa), SNAS_RS14935 (WP_013018272.1, 305 aa), SNAS_RS16295 (WP_013018544.1, 248 aa), SNAS_RS16340 (WP_013018551.1, 267 aa), SNAS_RS18130 (WP_013018906.1, 333 aa), SNAS_RS18260 (WP_013018932.1, 678 aa), SNAS_RS20135 (WP_013019304.1, 255 aa), SNAS_RS21030 (WP_013019483.1, 247 aa), SNAS_RS22285 (WP_013019730.1, 248 aa), SNAS_RS23270 (WP_013019922.1, 279 aa), SNAS_RS24615 (WP_013020189.1, 241 aa), SNAS_RS24935 (WP_013020252.1, 286 aa), SNAS_RS25000 (WP_013020263.1, 249 aa), SNAS_RS26365 (WP_013020536.1, 256 aa), SNAS_RS27410 (WP_013020743.1, 254 aa), SNAS_RS27480 (WP_013020757.1, 262 aa), SNAS_RS29010 (WP_013021062.1, 288 aa), SNAS_RS31960 (WP_013021643.1, 252 aa)
  a (3R)-hydroxyacyl-[ACP] + NADP(+) = a 3-oxoacyl-[ACP] + NADPH + H(+)
- FabI, Enoyl-[acyl-carrier-protein] reductase (COG0623; EC 1.3.1.9): SNAS_RS12295 (WP_013017750.1, 260 aa)
  a 2,3-saturated acyl-[ACP] + NAD(+) = a (2E)-enoyl-[ACP] + NADH + H(+)
- FabB, 3-oxoacyl-[acyl-carrier-protein] synthase (COG0304; EC 2.3.1.41): SNAS_RS23785 (WP_013020023.1, 404 aa)
  a fatty acyl-[ACP] + malonyl-[ACP] + H(+) = a 3-oxoacyl-[ACP] + holo-[ACP] + CO2
- PaaJ, Acetyl-CoA acetyltransferase (COG0183; EC 2.3.1.9): SNAS_RS00580 (WP_013015407.1, 384 aa), SNAS_RS04730 (WP_013016238.1, 414 aa), SNAS_RS11730 (WP_013017635.1, 396 aa), SNAS_RS14880 (WP_013018261.1, 434 aa), SNAS_RS19195 (WP_013019117.1, 400 aa), SNAS_RS29670 (WP_013021196.1, 398 aa)
  2 acetyl-CoA = acetoacetyl-CoA + CoA
- FadB, 3-hydroxyacyl-CoA dehydrogenase (COG1250; EC 1.1.1.35): SNAS_RS07890 (WP_013016876.1, 342 aa), SNAS_RS09090 (WP_013017109.1, 283 aa), SNAS_RS11725 (WP_013017634.1, 690 aa), SNAS_RS19190 (WP_013019116.1, 711 aa), SNAS_RS29235 (WP_013021106.1, 287 aa)
  a (3S)-3-hydroxyacyl-CoA + NAD(+) = a 3-oxoacyl-CoA + NADH + H(+)
- CaiD, Enoyl-CoA hydratase/carnithine racemase (COG1024; EC 4.2.1.17;EC 4.2.1.149): SNAS_RS03465 (WP_013015986.1, 260 aa), SNAS_RS07405 (WP_013016779.1, 339 aa), SNAS_RS11725 (WP_013017634.1, 690 aa), SNAS_RS19030 (WP_013019085.1, 252 aa), SNAS_RS19190 (WP_013019116.1, 711 aa), SNAS_RS22220 (WP_013019717.1, 564 aa), SNAS_RS23970 (WP_013020061.1, 257 aa), SNAS_RS26975 (WP_013020662.1, 259 aa), SNAS_RS29240 (WP_013021107.1, 243 aa)
  (1) a 4-saturated-(3S)-3-hydroxyacyl-CoA = a (3E)-enoyl-CoA + H2O. (2) a (3S)-3-hydroxyacyl-CoA = a (2E)-enoyl-CoA + H2O; (R)-carnitinyl-CoA = crotonobetainyl-CoA + H2O
- CaiA, Acyl-CoA dehydrogenase (COG1960; EC 1.3.99.-): SNAS_RS00730 (WP_013015437.1, 382 aa), SNAS_RS11515 (WP_013017593.1, 385 aa), SNAS_RS14325 (WP_013018153.1, 405 aa), SNAS_RS14335 (WP_013018155.1, 396 aa), SNAS_RS14340 (WP_013018156.1, 372 aa), SNAS_RS14855 (WP_013018256.1, 406 aa), SNAS_RS15655 (WP_244409146.1, 387 aa), SNAS_RS19230 (WP_013019125.1, 380 aa), SNAS_RS20020 (WP_013019281.1, 553 aa), SNAS_RS27950 (WP_013020851.1, 542 aa), SNAS_RS29285 (WP_013021116.1, 616 aa), SNAS_RS29825 (WP_013021226.1, 391 aa), SNAS_RS31745 (WP_013021603.1, 384 aa)
- AcpP, Acyl carrier protein (COG0236): SNAS_RS00945 (WP_013015478.1, 1638 aa), SNAS_RS05700 (WP_013016433.1, 670 aa), SNAS_RS12430 (WP_013017776.1, 75 aa), SNAS_RS17285 (WP_013018739.1, 80 aa), SNAS_RS20385 (WP_013019355.1, 1305 aa), SNAS_RS23780 (WP_013020022.1, 82 aa), SNAS_RS36315 (WP_013019354.1, 2277 aa)
Not found in this genome: FabA (COG0764)
